Isopentenyl diphosphate biosynthesis via DXP pathway in Pseudolabrys taiwanensis

Class: Isoprenoid biosynthesis. Proteins placed by automatic annotation (unreviewed entries).

Sub-pathway: isopentenyl diphosphate from 1-deoxy-D-xylulose 5-phosphate
Step 1 of 6: 1-deoxy-D-xylulose-5-phosphate reductoisomerase (EC 1.1.1.267). Genes: dxr (DW352_04485, A0A345ZSE1)
  2-C-methyl-D-erythritol 4-phosphate + NADP(+) = 1-deoxy-D-xylulose 5-phosphate + NADPH + H(+) [RHEA:13717]
Step 3 of 6: 4-(cytidine 5'-diphospho)-2-C-methyl-D-erythritol kinase (EC 2.7.1.148). Genes: ispE (DW352_24430, A0A346A4W4)
  4-CDP-2-C-methyl-D-erythritol + ATP = 4-CDP-2-C-methyl-D-erythritol 2-phosphate + ADP + H(+) [RHEA:18437]
Step 4 of 6: 2-C-methyl-D-erythritol 2,4-cyclodiphosphate synthase (EC 4.6.1.12); 2-C-methyl-D-erythritol 4-phosphate cytidylyltransferase (EC 2.7.7.60). Genes: ispDF (DW352_04790, A0A346A3W4)
  4-CDP-2-C-methyl-D-erythritol 2-phosphate = 2-C-methyl-D-erythritol 2,4-cyclic diphosphate + CMP [RHEA:23864]
  2-C-methyl-D-erythritol 4-phosphate + CTP + H(+) = 4-CDP-2-C-methyl-D-erythritol + diphosphate [RHEA:13429]
Step 5 of 6: (E)-4-hydroxy-3-methylbut-2-enyl-diphosphate synthase (flavodoxin) (EC 1.17.7.3). Genes: ispG (DW352_17020, A0A345ZYS8)
  (2E)-4-hydroxy-3-methylbut-2-enyl diphosphate + oxidized [flavodoxin] + H2O + 2 H(+) = 2-C-methyl-D-erythritol 2,4-cyclic diphosphate + reduced [flavodoxin] [RHEA:43604]
Step 6 of 6: 4-hydroxy-3-methylbut-2-enyl diphosphate reductase (EC 1.17.7.4). Genes: ispH (DW352_21900, A0A346A193), ispH (DW352_24125, A0A346A2E1)
  dimethylallyl diphosphate + 2 oxidized [2Fe-2S]-[ferredoxin] + H2O = (2E)-4-hydroxy-3-methylbut-2-enyl diphosphate + 2 reduced [2Fe-2S]-[ferredoxin] + 2 H(+) [RHEA:24825]
  isopentenyl diphosphate + 2 oxidized [2Fe-2S]-[ferredoxin] + H2O = (2E)-4-hydroxy-3-methylbut-2-enyl diphosphate + 2 reduced [2Fe-2S]-[ferredoxin] + 2 H(+) [RHEA:24488]
